One subsystem of 2666100.4 (emmamglass/Bacterial_Pathogens_GENRE_Database), a genome-scale metabolic model of Neisseria brasiliensis: 12 reactions and 24 genes.
The model file names no subsystems; reactions are grouped by the subsystem or pathway that their identifiers have in BiGG, VMH, KEGG or MetaCyc, so a group may be only a fragment of its pathway.
Gene identifiers with a prefix, such as fpla:A4U99_06700, appear to be sequence matches in KEGG and can belong to other species.

1. reduced ferredoxin:dinitrogen oxidoreductase (ATP-hydrolysing), EC 1.18.6.1
   N2 + 8 Reducedferredoxin + 16 H2O + 16 ATP <=> 2 NH3 + 8 Oxidizedferredoxin + H2 + 16 ADP + 16 Phosphate + 6 H+  (cytosol)
   Genes: fpla:A4U99_06700 or mmq:MmarC5_1528

2. ethylnitronate:oxygen 2-oxidoreductase (nitrite-forming), EC 1.13.12.16
   Ethylnitronate + O2 + H+ + FMNH2 <=> H2O + FMN + Acetaldehyde + Nitrite  (cytosol)
   Genes: nbl:GJV52_00665 or nbl:GJV52_01580 or llg:44548918_01433

3. ammonium-hydroxide:NADP+ oxidoreductase, EC 1.7.1.4
   Nitrite + 3 NADH + 4 H+ => NH4OH + H2O + 3 NAD  (cytosol)
   Genes: vas:GT360_09555 or aprs:BI364_15200

4. nitrite:acceptor oxidoreductase, EC 1.7.99.4
   H2O + Nitrite + A <=> Nitrate + AH2  (cytosol)
   Genes: nbl:GJV52_08995 or nbl:GJV52_08980 or elp:P12B_c1661 or nbl:GJV52_08990

5. Nitrous-Oxide:Ferricytochrome-C Oxidoreductase, EC 1.7.2.5
   2 NO + AH2 <=> Nitrous oxide + H2O + A  (cytosol)
   Genes: nbl:GJV52_08645 or txi:TH3_16230

6. Nitrogen:Ferricytochrome-C Oxidoreductase (N2O-Forming), EC 1.7.2.4
   H2O + N2 + A <=> Nitrous oxide + AH2  (cytosol)
   Genes: nbl:GJV52_02225

7. Nitrite Reductase (No-Forming), EC 1.7.2.1
   H+ + Nitrite + Cytochrome c2+ <=> H2O + Cytochrome c3+ + NO  (cytosol)
   Genes: put:PT7_3282 or nwe:SAMEA3174300_1210 or nbl:GJV52_08650

8. ammonia:ferricytochrome-c oxidoreductase, EC 1.7.2.2
   2 H2O + NH3 + 6 Cytochrome c3+ <=> 7 H+ + Nitrite + 6 Cytochrome c2+  (cytosol)
   Genes: pala:CO695_09645

9. Nitric-Oxide:Oxidized Azurin Oxidoreductase, EC 1.7.2.1
   Oxidized azurin + H2O + NO <=> Reduced azurin + H+ + Nitrite  (cytosol)
   Genes: put:PT7_3282 or nwe:SAMEA3174300_1210 or nbl:GJV52_08650

10. Nitrile aminohydrolase, EC 3.5.5.1, 3.5.5.2, 3.5.5.5
   R-CN + 2 H2O <=> NH3 + Carboxylic acid  (cytosol)
   Genes: pse:NH8B_1273

11. Cyanate Lyase, EC 4.2.1.104
   Cyanate + H+ + H2CO3 <=> CO2 + Carbamate  (cytosol)
   Genes: rsl:RPSI07_1245

12. ATP:carbamate phosphotransferase, EC 2.7.2.2
   Carbamate + ATP <=> ADP + Carbamoylphosphate  (cytosol)
   Genes: haxi:HAALTHF_04080n or nbl:GJV52_04025 or nbl:GJV52_08095 or nbl:GJV52_04040

Subsystem: Nitrogen metabolism